D-tagatose 6-phosphate degradation in Halomonas lysinitropha

Class: Carbohydrate metabolism. Proteins placed by automatic annotation (unreviewed entries).

Other members. Genes: kbaZ (HALO32_03158, A0A5K1IBM7)
